alpha-Linolenic acid metabolism - Microbacterium esteraromaticum
KEGG pathway mest00592
Organism: Microbacterium esteraromaticum (Prokaryotes > Bacteria > Actinomycetota > Microbacterium)
Genes are placed on KEGG's reference pathway by orthology. The organism may not use every step.
Class: Metabolism > Lipid metabolism

Reactions
OPC8-CoA => trans-2-Enoyl-OPC8-CoA. OPC8-CoA + FAD <=> trans-2-Enoyl-OPC8-CoA + FADH2 (R07888, EC 1.3.3.6). Catalysed by acyl-CoA oxidase: PTQ19_01765.
3-Oxo-OPC8-CoA => OPC6-CoA. OPC6-CoA + Acetyl-CoA <=> CoA + 3-Oxo-OPC8-CoA (R07891, EC 2.3.1.16). Catalysed by acetyl-CoA acyltransferase: PTQ19_08075, PTQ19_13705.
OPC6-CoA => trans-2-Enoyl-OPC6-CoA. OPC6-CoA + FAD <=> trans-2-Enoyl-OPC6-CoA + FADH2 (R07892, EC 1.3.3.6). Catalysed by acyl-CoA oxidase: PTQ19_01765.
3-Oxo-OPC6-CoA => OPC4-CoA. OPC4-CoA + Acetyl-CoA <=> CoA + 3-Oxo-OPC6-CoA (R07895, EC 2.3.1.16). Catalysed by acetyl-CoA acyltransferase: PTQ19_08075, PTQ19_13705.
OPC4-CoA => trans-2-Enoyl-OPC4-CoA. OPC4-CoA + FAD <=> trans-2-Enoyl-OPC4-CoA + FADH2 (R07896, EC 1.3.3.6). Catalysed by acyl-CoA oxidase: PTQ19_01765.
3-Oxo-OPC4-CoA => (+)-7-Isojasmonic acid CoA. (+)-7-Isojasmonic acid CoA + Acetyl-CoA <=> CoA + 3-Oxo-OPC4-CoA (R07899, EC 2.3.1.16). Catalysed by acetyl-CoA acyltransferase: PTQ19_08075, PTQ19_13705.
